LPS lipid A biosynthesis in Pseudomonas linyingensis

Class: Bacterial outer membrane biogenesis. Proteins placed by automatic annotation (unreviewed entries).

Member: UDP-N-acetylglucosamine diphosphorylase (EC 2.7.7.23); glucosamine-1-phosphate N-acetyltransferase (EC 2.3.1.157). Genes: glmU (SAMN05216201_12514, A0A1H7CPU5)
  N-acetyl-alpha-D-glucosamine 1-phosphate + UTP + H(+) = UDP-N-acetyl-alpha-D-glucosamine + diphosphate [RHEA:13509]
  alpha-D-glucosamine 1-phosphate + acetyl-CoA = N-acetyl-alpha-D-glucosamine 1-phosphate + CoA + H(+) [RHEA:13725]
Member: UDP-3-O-(3-hydroxymyristoyl)glucosamine N-acyltransferase (EC 2.3.1.191). Genes: lpxD (SAMN05216201_1036, A0A1H6U9F1)
  a UDP-3-O-[(3R)-3-hydroxyacyl]-alpha-D-glucosamine + a (3R)-hydroxyacyl-[ACP] = a UDP-2-N,3-O-bis[(3R)-3-hydroxyacyl]-alpha-D-glucosamine + holo-[ACP] + H(+) [RHEA:53836]
Member: lipid-A-disaccharide synthase (EC 2.4.1.182). Genes: lpxB (SAMN05216201_1039, A0A1H6U9H6)
  a lipid X + a UDP-2-N,3-O-bis[(3R)-3-hydroxyacyl]-alpha-D-glucosamine = a lipid A disaccharide + UDP + H(+) [RHEA:67828]
